Coumarin biosynthesis (via 2-coumarate)

Organism: Corchorus olitorius
Source: Plant Reactome R-COL-1119284; GO: coumarin biosynthetic process (GO:0009805)

Inferred computationally, by protein orthology, from the curated rice pathway; names of forms and residue numbers follow that pathway's proteins.

Parent pathway: Secondary metabolism

Steps:

1. coumarinic acid-beta-D-glucoside+H2O->coumarinate+beta-D-glucose
coumarinic acid-beta-D-glucoside + H2O => coumarinate + beta-D-glucose
Compartment: cytosol
Catalysed by: Homologues of Os3bglu7 - beta-glucosidase (LOC_OS03G49600.1), beta-glucosidase activity (EC 3.2.1.21)
Where:
  coumarinic acid-beta-D-glucoside = 2-(beta-D-glucosyloxy)-cis-cinnamic acid
  coumarinate = 2-(beta-D-glucosyloxy)-cis-cinnamate
  beta-D-glucose = D-glucopyranose
  Homologues of Os3bglu7 - beta-glucosidase (LOC_OS03G49600.1) = any of A0A1R3FVE4, A0A1R3HMV5, A0A1R3HN22

Genes (3): A0A1R3FVE4, A0A1R3HMV5, A0A1R3HN22